One subsystem of AGORA2 Rubrobacter radiotolerans DSM 5868, a genome-scale metabolic model of Rubrobacter radiotolerans DSM 5868, version 2.01: 9 reactions and 6 genes.

1. 4-Hydroxy-L-threonine synthase, EC 4.2.3.1
   Water + O-Phospho-4-hydroxy-L-threonine -> 4-Hydroxy-L-threonine + hydrogenphosphate  (cytosol)
   Genes: B9A07_RS03200

2. Erythrose 4-phosphate dehydrogenase, EC 1.2.1.72
   D-Erythrose 4-phosphate + Water + Nicotinamide adenine dinucleotide <-> 4-Phospho-D-erythronate + 2 proton + Nicotinamide adenine dinucleotide - reduced  (cytosol)
   Genes: B9A07_RS11060

3. Pyridoxine biosynthesis glutamine amidotransferase, EC 2.4.2.-
   Glyceraldehyde 3-phosphate + L-glutamine + D-ribulose 5-phosphate(2-) -> L-glutamate + 3 Water + proton + hydrogenphosphate + Pyridoxal 5-phosphate  (cytosol)
   Genes: B9A07_RS08565 or B9A07_RS08560

4. Pyridoxamine Kinase, EC 2.7.1.35
   ATP + Pyridoxamine -> ADP + proton + Pyridoxamine 5-phosphate  (cytosol)
   Genes: B9A07_RS13365

5. Pyridoxamine 5-Phosphate Oxidase, EC 1.4.3.5
   Water + O2 + Pyridoxamine 5-phosphate -> Hydrogen peroxide + Ammonium + Pyridoxal 5-phosphate  (cytosol)
   Genes: B9A07_RS12510

6. Pyridoxal Kinase, EC 2.7.1.35
   ATP + Pyridoxal -> ADP + proton + Pyridoxal 5-phosphate  (cytosol)
   Genes: B9A07_RS13365

7. Pyridoxine Kinase, EC 2.7.1.35
   ATP + Pyridoxine -> ADP + proton + Pyridoxine 5-phosphate  (cytosol)
   Genes: B9A07_RS13365

8. Pyridoxine 5-Phosphate Oxidase, EC 1.4.3.5
   O2 + Pyridoxine 5-phosphate -> Hydrogen peroxide + Pyridoxal 5-phosphate  (cytosol)
   Genes: B9A07_RS12510

9. pyridoxine 5-phosphate oxidase (anaerboic, EC 1.4.3.5
   Nicotinamide adenine dinucleotide + Pyridoxine 5-phosphate -> proton + Nicotinamide adenine dinucleotide - reduced + Pyridoxal 5-phosphate  (cytosol)

Subsystem: Vitamin B6 metabolism